Pathway: Peptidoglycan biosynthesis - Pigmentibacter sp. JX0631
KEGG pathway pij00550
Organism: Pigmentibacter sp. JX0631 (Prokaryotes > Bacteria > Bdellovibrionota > Pigmentibacter)
Derived from the reference map by orthology, which does not show that the pathway is active here.
Class: Metabolism > Glycan biosynthesis and metabolism

## Reactions
- UDP-N-acetyl-alpha-D-glucosamine => UDP-N-acetyl-3-(1-carboxyvinyl)-D-glucosamine. Phosphoenolpyruvate + UDP-N-acetyl-alpha-D-glucosamine <=> UDP-N-acetyl-3-(1-carboxyvinyl)-D-glucosamine + Orthophosphate (R00660, EC 2.5.1.7). Catalysed by UDP-N-acetylglucosamine 1-carboxyvinyltransferase: murA (QEJ31_09170).
- UDP-N-acetyl-3-(1-carboxyvinyl)-D-glucosamine => UDP-N-acetylmuramate. UDP-N-acetylmuramate + NAD+ <=> UDP-N-acetyl-3-(1-carboxyvinyl)-D-glucosamine + NADH + H+ (R03191, EC 1.3.1.98). Catalysed by UDP-N-acetylmuramate dehydrogenase: murB (QEJ31_11535).
- UDP-N-acetylmuramate => UDP-N-acetylmuramoyl-L-alanine. ATP + UDP-N-acetylmuramate + L-Alanine <=> ADP + Orthophosphate + UDP-N-acetylmuramoyl-L-alanine (R03193, EC 6.3.2.8). Catalysed by UDP-N-acetylmuramate--alanine ligase: murC (QEJ31_07545).
- UDP-N-acetylmuramoyl-L-alanine => UDP-N-acetylmuramoyl-L-alanyl-D-glutamate. ATP + UDP-N-acetylmuramoyl-L-alanine + D-Glutamate <=> ADP + Orthophosphate + UDP-N-acetylmuramoyl-L-alanyl-D-glutamate (R02783, EC 6.3.2.9). Catalysed by UDP-N-acetylmuramoylalanine--D-glutamate ligase: murD (QEJ31_07555).
- UDP-N-acetylmuramoyl-L-alanyl-gamma-D-glutamyl-L-lysine + D-Alanyl-D-alanine => UDPMurNAc(oyl-L-Ala-D-gamma-Glu-L-Lys-D-Ala-D-Ala). ATP + UDP-N-acetylmuramoyl-L-alanyl-gamma-D-glutamyl-L-lysine + D-Alanyl-D-alanine <=> ADP + Orthophosphate + UDPMurNAc(oyl-L-Ala-D-gamma-Glu-L-Lys-D-Ala-D-Ala) (R04573, EC 6.3.2.10). Catalysed by UDP-N-acetylmuramoyl-tripeptide--D-alanyl-D-alanine ligase: murF (QEJ31_02825).
- UDPMurNAc(oyl-L-Ala-D-gamma-Glu-L-Lys-D-Ala-D-Ala) + di-trans,poly-cis-Undecaprenyl phosphate => MurAc(oyl-L-Ala-D-gamma-Glu-L-Lys-D-Ala-D-Ala)-diphospho-undecaprenol. UDPMurNAc(oyl-L-Ala-D-gamma-Glu-L-Lys-D-Ala-D-Ala) + di-trans,poly-cis-Undecaprenyl phosphate <=> UMP + MurAc(oyl-L-Ala-D-gamma-Glu-L-Lys-D-Ala-D-Ala)-diphospho-undecaprenol (R05629, EC 2.7.8.13). Catalysed by phospho-N-acetylmuramoyl-pentapeptide-transferase: mraY (QEJ31_07560).
- MurAc(oyl-L-Ala-D-gamma-Glu-L-Lys-D-Ala-D-Ala)-diphospho-undecaprenol => Undecaprenyl-diphospho-N-acetylmuramoyl-(N-acetylglucosamine)-L-alanyl-gamma-D-glutamyl-L-lysyl-D-alanyl-D-alanine. MurAc(oyl-L-Ala-D-gamma-Glu-L-Lys-D-Ala-D-Ala)-diphospho-undecaprenol + UDP-N-acetyl-alpha-D-glucosamine <=> Undecaprenyl-diphospho-N-acetylmuramoyl-(N-acetylglucosamine)-L-alanyl-gamma-D-glutamyl-L-lysyl-D-alanyl-D-alanine + UDP (R05662, EC 2.4.1.227). Catalysed by UDP-N-acetylglucosamine--N-acetylmuramyl-(pentapeptide) pyrophosphoryl-undecaprenol N-acetylglucosamine transferase: QEJ31_05620.
- UDP-N-acetylmuramoyl-L-alanyl-D-glutamate => UDP-N-acetylmuramoyl-L-alanyl-gamma-D-glutamyl-meso-2,6-diaminopimelate. ATP + UDP-N-acetylmuramoyl-L-alanyl-D-glutamate + meso-2,6-Diaminoheptanedioate <=> ADP + Orthophosphate + UDP-N-acetylmuramoyl-L-alanyl-gamma-D-glutamyl-meso-2,6-diaminopimelate (R02788, EC 6.3.2.13). Catalysed by UDP-N-acetylmuramoyl-L-alanyl-D-glutamate--2,6-diaminopimelate ligase: QEJ31_07565.
- UDP-N-acetylmuramoyl-L-alanyl-gamma-D-glutamyl-meso-2,6-diaminopimelate + D-Alanyl-D-alanine => UDP-N-acetylmuramoyl-L-alanyl-D-glutamyl-6-carboxy-L-lysyl-D-alanyl-D-alanine. ATP + UDP-N-acetylmuramoyl-L-alanyl-gamma-D-glutamyl-meso-2,6-diaminopimelate + D-Alanyl-D-alanine <=> ADP + Orthophosphate + UDP-N-acetylmuramoyl-L-alanyl-D-glutamyl-6-carboxy-L-lysyl-D-alanyl-D-alanine (R04617, EC 6.3.2.10). Catalysed by UDP-N-acetylmuramoyl-tripeptide--D-alanyl-D-alanine ligase: murF.
- UDP-N-acetylmuramoyl-L-alanyl-D-glutamyl-6-carboxy-L-lysyl-D-alanyl-D-alanine + di-trans,poly-cis-Undecaprenyl phosphate => Undecaprenyl-diphospho-N-acetylmuramoyl-L-alanyl-D-glutamyl-meso-2,6-diaminopimeloyl-D-alanyl-D-alanine. UDP-N-acetylmuramoyl-L-alanyl-D-glutamyl-6-carboxy-L-lysyl-D-alanyl-D-alanine + di-trans,poly-cis-Undecaprenyl phosphate <=> UMP + Undecaprenyl-diphospho-N-acetylmuramoyl-L-alanyl-D-glutamyl-meso-2,6-diaminopimeloyl-D-alanyl-D-alanine (R05630, EC 2.7.8.13). Catalysed by phospho-N-acetylmuramoyl-pentapeptide-transferase: mraY.
- Undecaprenyl-diphospho-N-acetylmuramoyl-L-alanyl-D-glutamyl-meso-2,6-diaminopimeloyl-D-alanyl-D-alanine => Undecaprenyl-diphospho-N-acetylmuramoyl-(N-acetylglucosamine)-L-alanyl-D-glutamyl-meso-2,6-diaminopimeloyl-D-alanyl-D-alanine. Undecaprenyl-diphospho-N-acetylmuramoyl-L-alanyl-D-glutamyl-meso-2,6-diaminopimeloyl-D-alanyl-D-alanine + UDP-N-acetyl-alpha-D-glucosamine <=> Undecaprenyl-diphospho-N-acetylmuramoyl-(N-acetylglucosamine)-L-alanyl-D-glutamyl-meso-2,6-diaminopimeloyl-D-alanyl-D-alanine + UDP (R05032, EC 2.4.1.227). Catalysed by UDP-N-acetylglucosamine--N-acetylmuramyl-(pentapeptide) pyrophosphoryl-undecaprenol N-acetylglucosamine transferase: QEJ31_05620.
- UDP-N-acetyl-3-(1-carboxyvinyl)-D-glucosamine => UDP-N-acetylmuramate. UDP-N-acetylmuramate + NADP+ <=> UDP-N-acetyl-3-(1-carboxyvinyl)-D-glucosamine + NADPH + H+ (R03192, EC 1.3.1.98). Catalysed by UDP-N-acetylmuramate dehydrogenase: murB.
- D-Alanine <=> D-Alanyl-D-alanine. ATP + 2 D-Alanine <=> ADP + Orthophosphate + D-Alanyl-D-alanine (R01150, EC 6.3.2.4). Catalysed by D-alanine-D-alanine ligase: QEJ31_13525, QEJ31_15160.
- trans,trans-Farnesyl diphosphate => di-trans,poly-cis-Undecaprenyl diphosphate. trans,trans-Farnesyl diphosphate + 8 Isopentenyl diphosphate <=> di-trans,poly-cis-Undecaprenyl diphosphate + 8 Diphosphate (R06447, EC 2.5.1.31). Catalysed by undecaprenyl diphosphate synthase: QEJ31_01250.
- di-trans,poly-cis-Undecaprenyl diphosphate => di-trans,poly-cis-Undecaprenyl phosphate. di-trans,poly-cis-Undecaprenyl diphosphate + H2O <=> di-trans,poly-cis-Undecaprenyl phosphate + Orthophosphate (R05627, EC 3.6.1.27). Catalysed by undecaprenyl-diphosphatase: QEJ31_14145.

## Other genes on the map
- QEJ31_09515: transglycosylase domain-containing protein [K03814; EC 2.4.99.28]
- QEJ31_02450: PBP1A family penicillin-binding protein [K05366; EC 2.4.99.28, 3.4.16.4]
- mrdA (QEJ31_01430): penicillin-binding protein 2 [K05515; EC 3.4.16.4]
- QEJ31_02805: penicillin-binding protein 2 [K03587; EC 3.4.16.4]
- QEJ31_07570: penicillin-binding protein 2 [K03587; EC 3.4.16.4]
- dacB (QEJ31_08945): D-alanyl-D-alanine carboxypeptidase/D-alanyl-D-alanine-endopeptidase [K07259; EC 3.4.16.4, 3.4.21.-]
